A KEGG organism pathway
Organism: Sutterella megalosphaeroides (Prokaryotes > Bacteria > Betaproteobacteria > Sutterella)
Genes are placed on KEGG's reference pathway by orthology. The organism may not use every step.
Only part of this genome's gene assignments is listed here.

## Reaction sequence 1 (genes listed for only part of it)
1. Pyruvate => (R)-2-Methylmalate. Reaction R07399.
2. (R)-2-Methylmalate <=> 2-Methylmaleate. (R)-2-Methylmalate <=> 2-Methylmaleate + H2O (R03896, EC 4.2.1.35). Catalysed by 3-isopropylmalate/(R)-2-methylmalate dehydratase large subunit: leuC (SUTMEG_17260); 3-isopropylmalate/(R)-2-methylmalate dehydratase small subunit: leuD (SUTMEG_17270).
3. 2-Methylmaleate <=> D-erythro-3-Methylmalate. 2-Methylmaleate + H2O <=> D-erythro-3-Methylmalate (R03898, EC 4.2.1.35). Catalysed by 3-isopropylmalate/(R)-2-methylmalate dehydratase large subunit: leuC; 3-isopropylmalate/(R)-2-methylmalate dehydratase small subunit: leuD.
4. D-erythro-3-Methylmalate <=> 2-Oxobutanoate. 2-Oxobutanoate + CO2 + NADH + H+ <=> D-erythro-3-Methylmalate + NAD+ (R00994, EC 1.1.1.85). Catalysed by 3-isopropylmalate dehydrogenase: leuB (SUTMEG_17250).

Name of this pathway: C5-Branched dibasic acid metabolism - Sutterella megalosphaeroides
KEGG pathway sutt00660
Class: Metabolism > Carbohydrate metabolism
